Isopentenyl diphosphate biosynthesis via DXP pathway in Clavibacter michiganensis subsp. michiganensis

Class: Isoprenoid biosynthesis. Proteins placed by automatic annotation (unreviewed entries).

Sub-pathway: isopentenyl diphosphate from 1-deoxy-D-xylulose 5-phosphate
Step 1 of 6: 1-deoxy-D-xylulose-5-phosphate reductoisomerase (EC 1.1.1.267). Genes: dxr (CMMCAS07_00580, A0A251XJ04)
  2-C-methyl-D-erythritol 4-phosphate + NADP(+) = 1-deoxy-D-xylulose 5-phosphate + NADPH + H(+) [RHEA:13717]
Step 4 of 6: 2-C-methyl-D-erythritol 2,4-cyclodiphosphate synthase (EC 4.6.1.12); 2-C-methyl-D-erythritol 4-phosphate cytidylyltransferase (EC 2.7.7.60). Genes: ispF (CMMCAS07_02730, A0A225CGZ8)
  4-CDP-2-C-methyl-D-erythritol 2-phosphate = 2-C-methyl-D-erythritol 2,4-cyclic diphosphate + CMP [RHEA:23864]
  2-C-methyl-D-erythritol 4-phosphate + CTP + H(+) = 4-CDP-2-C-methyl-D-erythritol + diphosphate [RHEA:13429]
Step 5 of 6: (E)-4-hydroxy-3-methylbut-2-enyl-diphosphate synthase (flavodoxin) (EC 1.17.7.3). Genes: ispG (CMMCAS07_00555, A0A251XJ21)
  (2E)-4-hydroxy-3-methylbut-2-enyl diphosphate + oxidized [flavodoxin] + H2O + 2 H(+) = 2-C-methyl-D-erythritol 2,4-cyclic diphosphate + reduced [flavodoxin] [RHEA:43604]
Step 6 of 6: 4-hydroxy-3-methylbut-2-enyl diphosphate reductase (EC 1.17.7.4). Genes: ispH (CMMCAS07_01040, A0A251XJY2)
  isopentenyl diphosphate + 2 oxidized [2Fe-2S]-[ferredoxin] + H2O = (2E)-4-hydroxy-3-methylbut-2-enyl diphosphate + 2 reduced [2Fe-2S]-[ferredoxin] + 2 H(+) [RHEA:24488]
  dimethylallyl diphosphate + 2 oxidized [2Fe-2S]-[ferredoxin] + H2O = (2E)-4-hydroxy-3-methylbut-2-enyl diphosphate + 2 reduced [2Fe-2S]-[ferredoxin] + 2 H(+) [RHEA:24825]
